Mitophagy - animal - Taeniopygia guttata (zebra finch)
KEGG pathway tgu04137
Organism: Taeniopygia guttata (zebra finch) (Eukaryotes > Animals > Birds > Passeriformes)
Genes are placed on KEGG's reference pathway by orthology. The organism may not use every step.
Class: Cellular Processes > Transport and catabolism

## Interactions and regulation (reference wiring, genes placed by orthology)
* Key: -> activation, -| inhibition, => induced expression, =| repressed expression, --- binding, -+- dissociation, ..> indirect effect, -/- lost interaction, ... state change.
* AMFR -> the complex of UBA52 group (UBA52, RPS27A, UBB, UBC) + MFN1 group (MFN1, MFN2, RHOT1, FKBP8, TOMM70) (ubiquitination)
* SMURF1/SMURF2 -> the complex of UBA52 group + MFN1 group (ubiquitination)
* TRAF2 -> the complex of UBA52 group + MFN1 group (ubiquitination)
* MARCHF5 -> the complex of UBA52 group + MFN1 group (ubiquitination)
* AMBRA1 -> PINK1; HUWE1
* PINK1 -> BCL2L1 (phosphorylation)
* BCL2L1 -| PGAM5
* PGAM5 -| FUNDC1 (dephosphorylation)
* FUNDC1 --- GABARAPL2 group (GABARAPL2, GABARAPL1, MAP1LC3B, MAP1LC3A, MAP1LC3C, 116806597 [MAP1LC])
* HUWE1 -> the complex of UBA52 group + MFN1 group (ubiquitination)
* the complex of PINK1 + TOMM40L + TOMM70 + TOMM20 + TOMM7 -> SIAH1; ARIH1; BECN1
* the complex of PINK1 + TOMM40L + TOMM70 + TOMM20 + TOMM7 -> PRKN (phosphorylation)
* ARIH1 -> the complex of UBA52 group + MFN1 group (ubiquitination)
* SIAH1 -> the complex of UBA52 group + MFN1 group (ubiquitination)
* PRKN -> the complex of UBA52 group + MFN1 group (ubiquitination)
* PRKN -| MFN2
* MFN2 --- OPA1
* MUL1/105759524 [MUL1] -> the complex of UBA52 group + MFN1 group (ubiquitination)
* TBK1 -> SQSTM1; OPTN (phosphorylation)
* SQSTM1 --- GABARAPL2 group
* OPTN --- GABARAPL2 group
* USP8 -> PRKN
* USP15 -| MFN1 group
* MFN1 group --- TAX1BP1; SQSTM1; OPTN; NBR1
* TAX1BP1 --- GABARAPL2 group
* NBR1 --- GABARAPL2 group
* USP30 -| MFN1 group
* CSNK2A2/CSNK2A1 -| FUNDC1 (phosphorylation)
* SRC -| FUNDC1 (phosphorylation)
* ULK1 -> FUNDC1; BNIP3/105759242 [BNIP3]; BNIP3L (phosphorylation)
* BNIP3L --- GABARAPL2 group
* BNIP3/105759242 [BNIP3] --- GABARAPL2 group
* EIF2AK3 phosphorylates EIF2S1
* EIF2S1 -> ATF4
* ATF4 => PRKN
* HRAS group (HRAS, KRAS, NRAS, MRAS, RRAS2) -> HIF1A (indirect effect)
* HIF1A => BNIP3/105759242 [BNIP3]; BNIP3L
* MAPK8/MAPK10/MAPK9 -> JUN (phosphorylation)
* E2F1 => BNIP3/105759242 [BNIP3]
* RELA =| BNIP3/105759242 [BNIP3]
* BCL2L13 --- GABARAPL2 group
* FKBP8 --- GABARAPL2 group
* MUL1/105759524 [MUL1] --- GABARAPL2 group
* SAMM50 --- GABARAPL2 group
* PHB2 --- GABARAPL2 group
* NLRX1 --- GABARAPL2 group
* MTX2/MTX3/MTX1 --- GABARAPL2 group
* FOXO3 -> CITED2
* CITED2 =| BNIP3L
* SP1 => BNIP3L
* RABGEF1 -> RAB5A/RAB5B/RAB5C
* the complex of MON1A/115492054 [MON1] + CCZ1 -> RAB7A/RAB7B
* PRKN -> MITF; TFEB (indirect effect)
* TBC1D15 -> RAB7A/RAB7B

## Genes
* HRAS (100190361): GTPase HRas [K02833]
* UBA52 (115490814): ubiquitin-60S ribosomal protein L40 [K02927]
* RPS27A (100218065): ubiquitin-40S ribosomal protein S27a [K02977]
* CSNK2A2 (100227081): casein kinase II subunit alpha' [K03097; EC 2.7.11.1]
* CSNK2A1 (100231582): casein kinase II subunit alpha isoform X1 [K03097; EC 2.7.11.1]
* TRAF2 (100223400): TNF receptor-associated factor 2 isoform X1 [K03173; EC 2.3.2.27]
* EIF2S1 (100190668): eukaryotic translation initiation factor 2 subunit 1 [K03237]
* ATF4 (100190733): cyclic AMP-dependent transcription factor ATF-4 [K04374]
* MAPK8 (100220867): mitogen-activated protein kinase 8 isoform X1 [K04440; EC 2.7.11.24]
* MAPK10 (100223519): mitogen-activated protein kinase 10 isoform X1 [K04440; EC 2.7.11.24]
* MAPK9 (100225285): mitogen-activated protein kinase 9 isoform X1 [K04440; EC 2.7.11.24]
* JUN (100229914): transcription factor AP-1 [K04448]
* SIAH1 (100222788): E3 ubiquitin-protein ligase SIAH1 isoform X1 [K04506; EC 2.3.2.27]
* PRKN (100221229): E3 ubiquitin-protein ligase parkin isoform X1 [K04556; EC 2.3.2.31]
* BCL2L1 (100224900): bcl-2-like protein 1 [K04570]
* SMURF1 (100220332): E3 ubiquitin-protein ligase SMURF1 isoform X4 [K04678; EC 2.3.2.26]
* SMURF2 (100230714): E3 ubiquitin-protein ligase SMURF2 [K04678; EC 2.3.2.26]
* SP1 (115491349): transcription factor Sp1 [K04684]
* RELA (115492066): transcription factor p65 isoform X1 [K04735]
* TBK1 (100225715): serine/threonine-protein kinase TBK1 [K05410; EC 2.7.11.10]
* PINK1 (100229816): serine/threonine-protein kinase PINK1, mitochondrial [K05688; EC 2.7.11.1]
* SRC (100227812): proto-oncogene tyrosine-protein kinase Src isoform X1 [K05704; EC 2.7.10.2]
* MFN2 (100230233): mitofusin-2 [K06030; EC 3.6.5.-]
* SAMM50 (100230649): sorting and assembly machinery component 50 homolog [K07277]
* KRAS (100227892): GTPase KRas [K07827]
* NRAS (100222058): GTPase NRas [K07828]
* RRAS2 (100225793): ras-related protein R-Ras2 [K07830]
* MRAS (100225544): ras-related protein M-Ras isoform X1 [K07831]
* RHOT1 (100220243): mitochondrial Rho GTPase 1 isoform X1 [K07870; EC 3.6.5.-]
* RAB5A (100230163): ras-related protein Rab-5A [K07887]
* RAB5B (115491460): ras-related protein Rab-5B [K07888]
* RAB5C (100190713): ras-related protein Rab-5C [K07889]
* RAB7A (100231734): ras-related protein Rab-7a [K07897; EC 3.6.5.2]
* RAB7B (100231361): ras-related protein Rab-7b isoform X2 [K07898]
* HIF1A (100226791): hypoxia-inducible factor 1-alpha [K08268]
* BECN1 (100218814): beclin-1 [K08334]
* GABARAPL2 (100190406): gamma-aminobutyric acid receptor-associated protein-like 2 [K08341]
* GABARAPL1 (100228739): gamma-aminobutyric acid receptor-associated protein-like 1 [K08341]
* UBB (100227218): polyubiquitin-C [K08770]
* UBC (100228572): polyubiquitin-B isoform X2 [K08770]
* EIF2AK3 (100223479): eukaryotic translation initiation factor 2-alpha kinase 3 [K08860; EC 2.7.11.1]
* FOXO3 (100217648): forkhead box protein O3 [K09408]
* MITF (100232286): microphthalmia-associated transcription factor isoform X3 [K09455]
* FKBP8 (100231977): peptidyl-prolyl cis-trans isomerase FKBP8 [K09574; EC 5.2.1.8]
* MAP1LC3B (100190519): microtubule-associated proteins 1A/1B light chain 3B [K10435]
* MAP1LC3A (100190629): microtubule-associated proteins 1A/1B light chain 3A [K10435]
* MAP1LC3C (100228868): microtubule-associated proteins 1A/1B light chain 3C [K10435]
* 116806597: microtubule-associated proteins 1A/1B light chain 3A [K10435]
* HUWE1 (105760413): E3 ubiquitin-protein ligase HUWE1 [K10592; EC 2.3.2.26]
* AMFR (100229415): E3 ubiquitin-protein ligase AMFR [K10636; EC 2.3.2.36]
* MARCHF5 (100229426): E3 ubiquitin-protein ligase MARCH5 isoform X1 [K10660; EC 2.3.2.27]
* TOMM40L (115498422): mitochondrial import receptor subunit TOM40B isoform X1 [K11518]
* USP8 (100222557): ubiquitin carboxyl-terminal hydrolase 8 isoform X4 [K11839; EC 3.4.19.12]
* USP30 (100231484): ubiquitin carboxyl-terminal hydrolase 30 [K11851; EC 3.4.19.12]
* ARIH1 (100224511): E3 ubiquitin-protein ligase ARIH1 isoform X1 [K11968; EC 2.3.2.31]
* NLRX1 (100225311): NLR family member X1 [K12653]
* VCP (100225249): transitional endoplasmic reticulum ATPase [K13525]
* 116806862: transitional endoplasmic reticulum ATPase-like [K13525]
* SQSTM1 (100222311): sequestosome-1 isoform X1 [K14381]
* BNIP3 (100220236): BCL2/adenovirus E1B 19 kDa protein-interacting protein 3 [K15464]
* 105759242: BCL2/adenovirus E1B 19 kDa protein-interacting protein 3 isoform X1 [K15464]
* BNIP3L (100220346): BCL2/adenovirus E1B 19 kDa protein-interacting protein 3-like isoform X1 [K15465]
* BCL2L13 (100225895): Bcl-2-like protein 13 [K15485]
* TFEB (100223644): transcription factor EB [K15590]
* PGAM5 (100232419): serine/threonine-protein phosphatase PGAM5 [K15637; EC 3.1.3.16]
* MUL1 (100221200): mitochondrial ubiquitin ligase activator of NFKB 1 [K15688; EC 2.3.2.27]
* 105759524: mitochondrial ubiquitin ligase activator of nfkb 1-A isoform X1 [K15688; EC 2.3.2.27]
* OPA1 (100220134): optic atrophy protein 1 [K17079; EC 3.6.5.5]
* PHB2 (100220187): prohibitin-2 [K17081]
* E2F1 (115497941): transcription factor E2F1 [K17454]
* TOMM70 (100219105): mitochondrial import receptor subunit TOM70 [K17768]
* TOMM20 (100190118): mitochondrial import receptor subunit TOM20 homolog [K17770]
* TOMM7 (100190521): mitochondrial import receptor subunit TOM7 homolog [K17771]
* MTX2 (100190048): metaxin [K17776]
* MTX3 (100227432): metaxin [K17776]
* MTX1 (105760064): metaxin [K17776]
* ATG9A (100224631): autophagy-related protein 9A [K17907]
* ATG9B (115493590): autophagy-related protein 9B isoform X1 [K17907]
* AMBRA1 (100219120): activating molecule in BECN1-regulated autophagy protein 1 isoform X1 [K17985]
* FUNDC1 (100228946): FUN14 domain-containing protein 1 isoform X2 [K17986]
* NBR1 (100218860): next to BRCA1 gene 1 protein isoform X1 [K17987]
* OPTN (100219034): optineurin isoform X1 [K19946]
* RABGEF1 (100226159): rab5 GDP/GTP exchange factor isoform X1 [K20131]
* TBC1D15 (100222838): TBC1 domain family member 15 isoform X3 [K20168]
* MON1A (100231736): vacuolar fusion protein MON1 homolog A isoform X1 [K20195]
* 115492054: vacuolar fusion protein MON1 homolog B-like [K20195]
* USP15 (100224751): ubiquitin carboxyl-terminal hydrolase 15 isoform X2 [K21343; EC 3.4.19.12]
* TAX1BP1 (100219738): tax1-binding protein 1 isoform X1 [K21347]
* MFN1 (100220202): mitofusin 1 [K21356; EC 3.6.5.-]
* ULK1 (100226619): serine/threonine-protein kinase ULK1 isoform X1 [K21357; EC 2.7.11.1]
* CITED2 (100232815): Cbp/p300-interacting transactivator 2 [K21361]
* CCZ1 (100231860): vacuolar fusion protein CCZ1 homolog [K27045]
